Mureine biosynthesis in Desemzia incerta EGm139

Genome GCF_030126965.1 (Bacilli); 11 of 11 orthologous groups present.

- MurA, UDP-N-acetylglucosamine enolpyruvyl transferase (COG0766; EC 2.5.1.7): QNK01_RS00140 (WP_284029462.1, 437 aa), QNK01_RS05380 (WP_092481059.1, 419 aa)
  phosphoenolpyruvate + UDP-N-acetyl-alpha-D-glucosamine = UDP-N-acetyl-3-O-(1-carboxyvinyl)-alpha-D-glucosamine + phosphate
- MurB, UDP-N-acetylmuramate dehydrogenase (COG0812; 1.3.1.98): QNK01_RS01055 (WP_188203897.1, 305 aa)
  UDP-N-acetyl-alpha-D-muramate + NADP(+) = UDP-N-acetyl-3-O-(1-carboxyvinyl)-alpha-D-glucosamine + NADPH + H(+)
- MurC, UDP-N-acetylmuramate-alanine ligase (COG0773; EC 6.3.2.8): QNK01_RS07580 (WP_284028921.1, 443 aa)
  UDP-N-acetyl-alpha-D-muramate + L-alanine + ATP = UDP-N-acetyl-alpha-D-muramoyl-L-alanine + ADP + phosphate + H(+)
- MurD, UDP-N-acetylmuramoylalanine-D-glutamate ligase (COG0771; EC 6.3.2.9): QNK01_RS07945 (WP_284028960.1, 459 aa)
  UDP-N-acetyl-alpha-D-muramoyl-L-alanine + D-glutamate + ATP = UDP-N-acetyl-alpha-D-muramoyl-L-alanyl-D-glutamate + ADP + phosphate + H(+)
- MurE, UDP-N-acetylmuramyl tripeptide synthase (COG0769; EC 6.3.2.13): QNK01_RS00775 (WP_284029553.1, 528 aa), QNK01_RS01385 (WP_284029630.1, 484 aa), QNK01_RS02570 (WP_284029784.1, 482 aa), QNK01_RS07860 (WP_284028953.1, 505 aa)
  UDP-N-acetyl-alpha-D-muramoyl-L-alanyl-D-glutamate + meso-2,6-diaminopimelate + ATP = UDP-N-acetyl-alpha-D-muramoyl-L-alanyl-gamma-D-glutamyl-meso-2,6-diaminopimelate + ADP + phosphate + H(+)
- MurF, UDP-N-acetylmuramyl pentapeptide synthase (COG0770; EC 6.3.2.10): QNK01_RS05405 (WP_284030138.1, 461 aa)
  UDP-N-acetyl-alpha-D-muramoyl-L-alanyl-gamma-D-glutamyl-L-lysine + D-alanyl-D-alanine + ATP = UDP-N-acetyl-alpha-D-muramoyl-L-alanyl-gamma-D-glutamyl-L-lysyl-D-alanyl-D-alanine + ADP + phosphate + H(+)
- Rfe, UDP-N-acetylmuramyl pentapeptide phosphotransferase/UDP-N-acetylglucosamine-1-phosphate transferase (COG0472; EC 2.7.8.13): QNK01_RS05880 (WP_278046316.1, 359 aa), QNK01_RS07940 (WP_284028959.1, 321 aa)
  UDP-N-acetyl-alpha-D-muramoyl-L-alanyl-gamma-D-glutamyl-L-lysyl-D-alanyl-D-alanine + di-trans,octa-cis-undecaprenyl phosphate = Mur2Ac(oyl-L-Ala-gamma-D-Glu-L-Lys-D-Ala-D-Ala)-di-trans,octa-cis-undecaprenyl diphosphate + UMP
- MurG, UDP-N-acetylglucosamine:LPS N-acetylglucosamine transferase (COG0707; EC 2.4.1.227): QNK01_RS07950 (WP_284028961.1, 362 aa), QNK01_RS10840 (WP_284029345.1, 355 aa)
  Mur2Ac(oyl-L-Ala-gamma-D-Glu-L-Lys-D-Ala-D-Ala)-di-trans,octa-cis-undecaprenyl diphosphate + UDP-N-acetyl-alpha-D-glucosamine = beta-D-GlcNAc-(1->4)-Mur2Ac(oyl-L-Ala-gamma-D-Glu-L-Lys-D-Ala-D-Ala)-di-trans,octa-cis-undecaprenyl diphosphate + UDP + H(+)
- MurI, Glutamate racemase (COG0796; EC 5.1.1.3): QNK01_RS07070 (WP_230524566.1, 271 aa)
  L-glutamate = D-glutamate
- DdlA, D-alanine-D-alanine ligase (COG1181; EC 6.3.2.4): QNK01_RS05400 (WP_092481217.1, 369 aa), QNK01_RS08195 (WP_284028995.1, 761 aa)
  2 D-alanine + ATP = D-alanyl-D-alanine + ADP + phosphate + H(+)
- Alr, Alanine racemase (COG0787; EC 5.1.1.1): QNK01_RS05420 (WP_284030139.1, 373 aa)
  L-alanine = D-alanine
